Organism: Brucella oryzae. Proteins placed by automatic annotation (unreviewed entries).

Member: anhydro-N-acetylmuramic acid kinase (EC 2.7.1.170). Genes: anmK (C3731_19935, A0A2S7IV09)
  1,6-anhydro-N-acetyl-beta-muramate + ATP + H2O = N-acetyl-D-muramate 6-phosphate + ADP + H(+) [RHEA:24952]
Member: N-acetylmuramic acid 6-phosphate etherase (EC 4.2.1.126). Genes: murQ (C3731_19905, A0A2S7IV04)
  N-acetyl-D-muramate 6-phosphate + H2O = N-acetyl-D-glucosamine 6-phosphate + (R)-lactate [RHEA:26410]

Pathway: 1,6-anhydro-N-acetylmuramate degradation (amino-sugar metabolism) in Brucella oryzae.
